Organism: Metarhizium anisopliae BRIP 53293. Proteins placed by automatic annotation (unreviewed entries).

Sub-pathway: UMP from uridine
Step 1 of 1: uridine/cytidine kinase (EC 2.7.1.48). Genes: H634G_02254 (A0A0D9P7K7)
  cytidine + ATP = CMP + ADP + H(+) [RHEA:24674]
  uridine + ATP = UMP + ADP + H(+) [RHEA:16825]

Pathway: UMP biosynthesis via salvage pathway (pyrimidine metabolism) in Metarhizium anisopliae BRIP 53293.
